One subsystem of EMBL GEMs Desulfovibrio alaskensis G20, a genome-scale metabolic model of Desulfovibrio alaskensis G20: 3 reactions and 3 genes.
The model file names no subsystems; reactions are grouped by the subsystem or pathway that their identifiers have in BiGG, VMH, KEGG or MetaCyc, so a group may be only a fragment of its pathway.

1. Butyrate kinase, EC 2.7.2.7
   ATP + Butyrate (n-C4:0) => ADP + Butanoyl phosphate  (cytosol)
   Genes: WP_011368880.1

2. Phosphate butyryltransferase, EC 2.3.1.19
   Butanoyl-CoA + Phosphate <=> CoA + Butanoyl phosphate  (cytosol)
   Genes: WP_011368881.1

3. HCO3 equilibration reaction, EC 4.2.1.1
   CO2 + H2O <=> H+ + Bicarbonate  (cytosol)
   Genes: WP_011368748.1 (can also be spontaneous)

Subsystem: Butanoate metabolism